Organism: Neonectria ditissima. Proteins placed by automatic annotation (unreviewed entries).

Member: glycogen(starch) synthase (EC 2.4.1.11). Genes: AK830_g11745 (A0A0P7B2E7)
  [(1->4)-alpha-D-glucosyl](n) + UDP-alpha-D-glucose = [(1->4)-alpha-D-glucosyl](n+1) + UDP + H(+) [RHEA:18549]
Other members. Genes: AK830_g864 (A0A0P7BXQ8)

Pathway: glycogen biosynthesis (glycan biosynthesis) in Neonectria ditissima.
